L-threonine degradation via oxydo-reductase pathway in Aliivibrio salmonicida LFI1238

Class: Amino-acid degradation. Proteins placed by automatic annotation (unreviewed entries).

Sub-pathway: glycine from L-threonine
Step 2 of 2: glycine C-acetyltransferase (EC 2.3.1.29). Genes: kbl (VSAL_II0836, B6ESA3)
  glycine + acetyl-CoA = (2S)-2-amino-3-oxobutanoate + CoA [RHEA:20736]
